Organism: Yersinia pseudotuberculosis IP 32953. Proteins placed by automatic annotation (unreviewed entries).

Sub-pathway: CDP-diacylglycerol from sn-glycerol 3-phosphate
Step 2 of 3: 1-acylglycerol-3-phosphate O-acyltransferase (EC 2.3.1.51). Genes: plsC (YPTB3391, Q665W9)
  a 1-acyl-sn-glycero-3-phosphate + an acyl-CoA = a 1,2-diacyl-sn-glycero-3-phosphate + CoA [RHEA:19709]
Step 3 of 3: phosphatidate cytidylyltransferase (EC 2.7.7.41). Genes: cdsA (YPTB2997, Q667J5), YPTB1045 (Q66DK0)
  a 1,2-diacyl-sn-glycero-3-phosphate + CTP + H(+) = a CDP-1,2-diacyl-sn-glycerol + diphosphate [RHEA:16229]

Pathway: CDP-diacylglycerol biosynthesis (phospholipid metabolism) in Yersinia pseudotuberculosis IP 32953.
